Organism: Kutzneria kofuensis. Proteins placed by automatic annotation (unreviewed entries).

Other members. Genes: BJ998_006479 (A0A7W9NKH9)

Pathway: hopanoid biosynthesis (secondary metabolite biosynthesis) in Kutzneria kofuensis.
